EMBL GEMs Thiomicrospira aerophila AL3: Murein Recycling
Organism: Thiomicrospira aerophila AL3
23 reactions and 18 genes.
The model file names no subsystems; reactions are grouped by the subsystem or pathway that their identifiers have in BiGG, VMH, KEGG or MetaCyc, so a group may be only a fragment of its pathway.

1. D alanine D alanine dipeptidase, EC 3.4.13.22
   D-Alanyl-D-alanine + H2O => 2 D-Alanine  (periplasm)

2. Murein D,D-endopeptidase (murein4px4px4p) (periplasm)
   H2O + Three disacharide linked murein units (tetrapeptide crosslinked tetrapeptide (A2pm->D-ala) & tetrapeptide corsslinked tetrapeptide (A2pm->D-ala)) (middle of chain) => Three disacharide linked murein units (tetrapeptide crosslinked tetrapeptide (A2pm->D-ala), one uncrosslinked tetrapaptide) (middle of chain)  (periplasm)

3. Murein lytic transglycosylase (murein4px4p4p) (periplasm)
   Three disacharide linked murein units (tetrapeptide crosslinked tetrapeptide (A2pm->D-ala), one uncrosslinked tetrapaptide) (middle of chain) => N-Acetyl-D-glucosamine(anhydrous)N-Acetylmuramyl-tetrapeptide + Two disacharide linked murein units, tetrapeptide corsslinked tetrapeptide (A2pm->D-ala) (middle of chain)  (periplasm)
   Genes: WP_006459355.1 or WP_006459923.1 or WP_006460025.1 or WP_006460406.1 or WP_006460408.1

4. GlcNAc-anhMurNAc tetrapeptide transport in via proton symport (periplasm)
   N-Acetyl-D-glucosamine(anhydrous)N-Acetylmuramyl-tetrapeptide [periplasm] + H+ [periplasm] => N-Acetyl-D-glucosamine(anhydrous)N-Acetylmuramyl-tetrapeptide [cytosol] + H+ [cytosol]

5. N-Acetyl-D-glucosamine(anhydrous)N-Acetylmuramyl-tetrapeptide amidase
   N-Acetyl-D-glucosamine(anhydrous)N-Acetylmuramyl-tetrapeptide + H2O => L-alanine-D-glutamate-meso-2,6-diaminoheptanedioate-D-alanine + N-Acetyl-D-glucosamine(anhydrous)N-Acetylmuramic acid  (cytosol)
   Genes: WP_006460396.1

6. UDP-N-acetylmuramate:L-alanyl-gamma-D-glutamyl-meso-diaminopimelate-D-alanine ligase
   L-alanine-D-glutamate-meso-2,6-diaminoheptanedioate-D-alanine + ATP + UDP-N-acetylmuramate => ADP + H+ + Phosphate + UDP-N-acetylmuramoyl-L-alanyl-D-gamma-glutamyl-meso-2,6-diaminopimelate-D-alanine  (cytosol)
   Genes: WP_006459814.1

7. UDP-N-acetylmuramoyl-L-alanyl-D-gamma-glutamyl-meso-2,6-diaminopimelate-D-alanine L,D-carboxypeptidase
   H2O + UDP-N-acetylmuramoyl-L-alanyl-D-gamma-glutamyl-meso-2,6-diaminopimelate-D-alanine => D-Alanine + UDP-N-acetylmuramoyl-L-alanyl-D-gamma-glutamyl-meso-2,6-diaminopimelate  (cytosol)

8. N-Acetyl-D-glucosamine(anhydrous)N-Acetylmuramyl beta -1,4-N-acetylglucosaminidase
   N-Acetyl-D-glucosamine(anhydrous)N-Acetylmuramic acid + H2O => N-Acetyl-D-glucosamine + 1,6-anhydrous-N-Acetylmuramate  (cytosol)
   Genes: WP_006459303.1 or WP_006460757.1

9. N-acetylglucosamine kinase, EC 2.7.1.59
   N-Acetyl-D-glucosamine + ATP => N-Acetyl-D-glucosamine 6-phosphate + ADP + H+  (cytosol)

10. 1,6-anhydrous-N-Acetylmuramate kinase
   1,6-anhydrous-N-Acetylmuramate + ATP + H2O => N-acetylmuramate 6-phosphate + ADP + H+  (cytosol)
   Genes: WP_006459380.1

11. N-Acetyl-D-glucosamine(anhydrous)N-Acetylmuramyl-tetrapeptide beta -1,4-N-acetylglucosaminidase
   N-Acetyl-D-glucosamine(anhydrous)N-Acetylmuramyl-tetrapeptide + H2O => N-Acetyl-D-glucosamine + 1,6-anhydrous-N-Acetylmuramyl-tetrapeptide  (cytosol)
   Genes: WP_006459303.1 or WP_006460757.1

12. Anhydrous-N-Acetylmuramyl-tetrapeptide amidase
   1,6-anhydrous-N-Acetylmuramyl-tetrapeptide + H2O => L-alanine-D-glutamate-meso-2,6-diaminoheptanedioate-D-alanine + 1,6-anhydrous-N-Acetylmuramate  (cytosol)
   Genes: WP_006460396.1

13. Murein D,D-endopeptidase (murein4px4p) (periplasm)
   H2O + Two disacharide linked murein units, tetrapeptide corsslinked tetrapeptide (A2pm->D-ala) (middle of chain) => Two linked disacharide tetrapeptide murein units (uncrosslinked, middle of chain)  (periplasm)

14. Murein lytic transglycosylase (murein4p4p) (periplasm)
   Two linked disacharide tetrapeptide murein units (uncrosslinked, middle of chain) => 2 N-Acetyl-D-glucosamine(anhydrous)N-Acetylmuramyl-tetrapeptide  (periplasm)
   Genes: WP_006459355.1 or WP_006459923.1 or WP_006460025.1 or WP_006460406.1 or WP_006460408.1

15. Murein L,D-endopeptidase (murein5px3p) (periplasm)
   H2O + Two disacharide linked murein units, pentapeptide corsslinked tripeptide (A2pm->A2pm) (middle of chain) => Two linked disacharide pentapeptide and tripeptide murein units (uncrosslinked, middle of chain)  (periplasm)
   Genes: WP_006459379.1 or WP_006459503.1 or WP_006459736.1 or WP_006459737.1 or WP_006460329.1 or WP_006460372.1 or WP_006460401.1

16. Murein lytic transglycosylase (murein4p3p) (periplasm)
   Two linked disacharide tetrapeptide and tripeptide murein units (uncrosslinked, middle of chain) => N-Acetyl-D-glucosamine(anhydrous)N-Acetylmuramyl-tripeptide + N-Acetyl-D-glucosamine(anhydrous)N-Acetylmuramyl-tetrapeptide  (periplasm)
   Genes: WP_006459355.1 or WP_006459923.1 or WP_006460025.1 or WP_006460406.1 or WP_006460408.1

17. N-Acetyl-D-glucosamine(anhydrous)N-Acetylmuramyl-tripeptide amidase (periplasm)
   N-Acetyl-D-glucosamine(anhydrous)N-Acetylmuramyl-tripeptide + H2O => L-alanine-D-glutamate-meso-2,6-diaminoheptanedioate + N-Acetyl-D-glucosamine(anhydrous)N-Acetylmuramic acid  (periplasm)
   Genes: WP_006461096.1

18. GlcNAc-anhMurNAc tripeptide transport in via proton symport (periplasm)
   N-Acetyl-D-glucosamine(anhydrous)N-Acetylmuramyl-tripeptide [periplasm] + H+ [periplasm] => N-Acetyl-D-glucosamine(anhydrous)N-Acetylmuramyl-tripeptide [cytosol] + H+ [cytosol]

19. N-Acetyl-D-glucosamine(anhydrous)N-Acetylmuramyl-tripeptide amidase
   N-Acetyl-D-glucosamine(anhydrous)N-Acetylmuramyl-tripeptide + H2O => L-alanine-D-glutamate-meso-2,6-diaminoheptanedioate + N-Acetyl-D-glucosamine(anhydrous)N-Acetylmuramic acid  (cytosol)
   Genes: WP_006460396.1

20. UDP-N-acetylmuramate:L-alanyl-gamma-D-glutamyl-meso-diaminopimelate ligase
   L-alanine-D-glutamate-meso-2,6-diaminoheptanedioate + ATP + UDP-N-acetylmuramate => ADP + H+ + Phosphate + UDP-N-acetylmuramoyl-L-alanyl-D-gamma-glutamyl-meso-2,6-diaminopimelate  (cytosol)
   Genes: WP_006459814.1

21. N-Acetyl-D-glucosamine(anhydrous)N-Acetylmuramyl-tripeptide beta -1,4-N-acetylglucosaminidase
   N-Acetyl-D-glucosamine(anhydrous)N-Acetylmuramyl-tripeptide + H2O => N-Acetyl-D-glucosamine + 1,6-anhydrous-N-Acetylmuramyl-tripeptide  (cytosol)
   Genes: WP_006459303.1 or WP_006460757.1

22. Anhydrous-N-Acetylmuramyl-tripeptide amidase
   1,6-anhydrous-N-Acetylmuramyl-tripeptide + H2O => L-alanine-D-glutamate-meso-2,6-diaminoheptanedioate + 1,6-anhydrous-N-Acetylmuramate  (cytosol)
   Genes: WP_006460396.1

23. Murein lytic transglycosylase (murein3p3p) (periplasm)
   Two linked disacharide tripeptide murein units (uncrosslinked, middle of chain) => 2 N-Acetyl-D-glucosamine(anhydrous)N-Acetylmuramyl-tripeptide  (periplasm)
   Genes: WP_006459355.1 or WP_006459923.1 or WP_006460025.1 or WP_006460406.1 or WP_006460408.1

Genes: WP_006460396.1, WP_006461096.1, WP_006459303.1, WP_006460757.1, WP_006459380.1, WP_006459379.1, WP_006459503.1, WP_006459736.1, WP_006459737.1, WP_006460329.1, WP_006460372.1, WP_006460401.1, WP_006459355.1, WP_006459923.1, WP_006460025.1, WP_006460406.1, WP_006460408.1, WP_006459814.1